A KEGG organism pathway
Organism: Moraxella canis (Prokaryotes > Bacteria > other Gammaproteobacteria > Moraxella)
Projected from a reference pathway through KEGG orthologs, so not all of it need apply to this organism.
Only part of this genome's gene assignments is listed here.

[Reactions]
  Trinitrotoluene => 4-Hydroxylamino-2,6-dinitrotoluene. Trinitrotoluene + 2 NADPH + 2 H+ <=> 4-Hydroxylamino-2,6-dinitrotoluene + 2 NADP+ + H2O (R08014, EC 1.-.-.-). Catalysed by nitroreductase / dihydropteridine reductase: nfsB (U0021_00255).
  Trinitrotoluene => 4-Hydroxylamino-2,6-dinitrotoluene. Trinitrotoluene + 2 NADH + 2 H+ <=> 4-Hydroxylamino-2,6-dinitrotoluene + 2 NAD+ + H2O (R08017, EC 1.-.-.-). Catalysed by nitroreductase / dihydropteridine reductase: nfsB.
  Trinitrotoluene => 2-Hydroxylamino-4,6-dinitrotoluene. Trinitrotoluene + 2 NADH + 2 H+ <=> 2-Hydroxylamino-4,6-dinitrotoluene + 2 NAD+ + H2O (R08042, EC 1.-.-.-). Catalysed by nitroreductase / dihydropteridine reductase: nfsB.

This pathway is Nitrotoluene degradation - Moraxella canis.
KEGG pathway mcah00633
Class: Metabolism > Xenobiotics biodegradation and metabolism
